Citric Acid Cycle in Patulibacter medicamentivorans I11
Subsystem of EMBL GEMs Patulibacter medicamentivorans I11, a genome-scale metabolic model of Patulibacter medicamentivorans I11. It holds 9 reactions and 13 genes.
The model file names no subsystems; reactions are grouped by the subsystem or pathway that their identifiers have in BiGG, VMH, KEGG or MetaCyc, so a group may be only a fragment of its pathway.

1. Oxoglutarate dehydrogenase (dihydrolipoamide S-succinyltransferase), EC 2.3.1.61
   Coenzyme A + S Succinyldihydrolipoamide -> Succinyl-CoA + Dihydrolipoamide  (cytosol)
   Genes: WP_007575884.1 or WP_081488398.1

2. Succinyl-CoA synthetase (ADP-forming), EC 6.2.1.5
   ATP + Coenzyme A + Succinate <-> ADP + Phosphate + Succinyl-CoA  (cytosol)
   Genes: WP_007576415.1 and WP_007576416.1

3. Fumarase, EC 4.2.1.2
   Fumarate + H2O <-> L-Malate  (cytosol)
   Genes: WP_007575940.1

4. Malate dehydrogenase, EC 1.1.1.37
   L-Malate + Nicotinamide adenine dinucleotide <-> H+ + Nicotinamide adenine dinucleotide - reduced + Oxaloacetate  (cytosol)
   Genes: WP_007575801.1

5. Citrate synthase, EC 2.3.3.3
   Acetyl-CoA + H2O + Oxaloacetate -> Citrate + Coenzyme A + H+  (cytosol)
   Genes: WP_007577207.1 or WP_007577587.1

6. Aconitase, EC 4.2.1.3
   Citrate <-> Isocitrate  (cytosol)
   Genes: WP_007576738.1

7. Isocitrate dehydrogenase (NADP), EC 1.1.1.42
   Isocitrate + Nicotinamide adenine dinucleotide phosphate <-> 2-Oxoglutarate + CO2 + Nicotinamide adenine dinucleotide phosphate - reduced  (cytosol)
   Genes: WP_007578161.1

8. 2 oxoglutarate decarboxylase, EC 4.1.1.71
   2-Oxoglutarate + H+ -> CO2 + Succinic semialdehyde  (cytosol)
   Genes: WP_007574955.1 or WP_040598341.1

9. Citrate lyase, EC 4.1.3.6
   Citrate -> Acetate + Oxaloacetate  (cytosol)
   Genes: WP_050897203.1

Genes: WP_007576738.1, WP_007575884.1, WP_081488398.1, WP_050897203.1, WP_007577207.1, WP_007577587.1, WP_007575940.1, WP_007578161.1, WP_007575801.1, WP_007574955.1, WP_040598341.1, WP_007576415.1, WP_007576416.1